MapMan bin: Secondary metabolism > phenolics > flavonoid biosynthesis > flavonol glycosides
Species: Oropetium thomaeum
Database: MapMan bin assignment (PLAZA 5.0)
Identifier: 9.2.2.7
Parent bin: Secondary metabolism > phenolics > flavonoid biosynthesis
Child terms with annotated genes: Secondary metabolism > phenolics > flavonoid biosynthesis > flavonol glycosides > flavonol-3-O-rhamnosyltransferase (1); Secondary metabolism > phenolics > flavonoid biosynthesis > flavonol glycosides > flavonol-3-O-glycoside rhamnosyltransferase (4)

Secondary metabolism > phenolics > flavonoid biosynthesis > flavonol glycosides > flavonol-3-O-rhamnosyltransferase (1):
Ot_Chr2_g17266

Secondary metabolism > phenolics > flavonoid biosynthesis > flavonol glycosides > flavonol-3-O-glycoside rhamnosyltransferase (4):
Ot_Chr9_g20334, Ot_Chr6_g01893, Ot_Chr3_g07362, Ot_Chr2_g16088
